Organism: Vibrio sinaloensis DSM 21326. Proteins placed by automatic annotation (unreviewed entries).

Sub-pathway: menaquinol from 1,4-dihydroxy-2-naphthoate
Step 1 of 2: 1,4-dihydroxy-2-naphthoate polyprenyltransferase (EC 2.5.1.74). Genes: menA (VISI1226_10484, E8M851)
  an all-trans-polyprenyl diphosphate + 1,4-dihydroxy-2-naphthoate + H(+) = a 2-demethylmenaquinol + CO2 + diphosphate [RHEA:26478]
Step 2 of 2: demethylmenaquinone methyltransferase (EC 2.1.1.163); 2-methoxy-6-polyprenyl-1,4-benzoquinol methylase (EC 2.1.1.201). Genes: ubiE (VISI1226_18681, E8MCG0)
  a 2-demethylmenaquinol + S-adenosyl-L-methionine = a menaquinol + S-adenosyl-L-homocysteine + H(+) [RHEA:42640]
  a 2-methoxy-6-(all-trans-polyprenyl)benzene-1,4-diol + S-adenosyl-L-methionine = a 5-methoxy-2-methyl-3-(all-trans-polyprenyl)benzene-1,4-diol + S-adenosyl-L-homocysteine + H(+) [RHEA:28286]

Not placed at a step:
Member: o-succinylbenzoate synthase (EC 4.2.1.113). Genes: menC (VISI1226_21549, E8MBN0)
  (1R,6R)-6-hydroxy-2-succinyl-cyclohexa-2,4-diene-1-carboxylate = 2-succinylbenzoate + H2O [RHEA:10196]
Member: isochorismate synthase (EC 5.4.4.2). Genes: menF (VISI1226_21529, E8MBM6)
  chorismate = isochorismate [RHEA:18985]
Member: 2-succinyl-5-enolpyruvyl-6-hydroxy-3-cyclohexene-1-carboxylic-acid synthase (EC 2.2.1.9). Genes: menD (VISI1226_21534, E8MBM7)
  isochorismate + 2-oxoglutarate + H(+) = 5-enolpyruvoyl-6-hydroxy-2-succinyl-cyclohex-3-ene-1-carboxylate + CO2 [RHEA:25593]
Member: 1,4-dihydroxy-2-naphthoyl-CoA synthase (EC 4.1.3.36). Genes: menB (VISI1226_21544, E8MBM9)
  2-succinylbenzoyl-CoA + H(+) = 1,4-dihydroxy-2-naphthoyl-CoA + H2O [RHEA:26562]

Pathway: menaquinone biosynthesis (quinol/quinone metabolism) in Vibrio sinaloensis DSM 21326.
